# RNA processing > pre-mRNA splicing > U2-type-intron-specific major spliceosome > U4/U6 small nuclear ribonucleoprotein particle (snRNP) > protein factor (PRPF4)

Organism: Hordeum vulgare
Source: MapMan bin assignment (PLAZA 5.0)

Genes assigned to this bin (2):
- Horvu_MOREX_2H01G220600
- Horvu_MOREX_4H01G215000

Identifier: 16.2.1.3.2
Parent bin: RNA processing > pre-mRNA splicing > U2-type-intron-specific major spliceosome > U4/U6 small nuclear ribonucleoprotein particle (snRNP)
